Pentose phosphate pathway in Ignatzschineria larvae DSM 13226
Subsystem of EMBL GEMs Ignatzschineria larvae DSM 13226, a genome-scale metabolic model of Ignatzschineria larvae DSM 13226. It holds 8 reactions and 7 genes.
The model file names no subsystems; reactions are grouped by the subsystem or pathway that their identifiers have in BiGG, VMH, KEGG or MetaCyc, so a group may be only a fragment of its pathway.

1. Glucose 6 phosphate isomerase (G6PI), EC 5.3.1.9
   D-Glucose 6-phosphate <=> Beta D glucose 6 phosphate  (cytosol)
   Genes: WP_026879241.1

2. Ribose-5-phosphate isomerase (RPI), EC 5.3.1.6
   Alpha-D-Ribose 5-phosphate <=> D-Ribulose 5-phosphate  (cytosol)
   Genes: WP_026878930.1

3. Ribulose 5-phosphate 3-epimerase (RPE), EC 5.1.3.1
   D-Ribulose 5-phosphate <=> D-Xylulose 5-phosphate  (cytosol)
   Genes: WP_026879697.1

4. Transketolase (TKT1), EC 2.2.1.1
   Alpha-D-Ribose 5-phosphate + D-Xylulose 5-phosphate <=> Glyceraldehyde 3-phosphate + Sedoheptulose 7-phosphate  (cytosol)
   Genes: WP_026878259.1

5. Transaldolase (TALA), EC 2.2.1.2
   Glyceraldehyde 3-phosphate + Sedoheptulose 7-phosphate <=> D-Erythrose 4-phosphate + D-Fructose 6-phosphate  (cytosol)
   Genes: WP_026878308.1

6. Sedoheptulose 1,7-bisphosphate D-glyceraldehyde-3-phosphate-lyase (FBA3), EC 4.1.2.13
   Sedoheptulose 1,7-bisphosphate <=> Dihydroxyacetone phosphate + D-Erythrose 4-phosphate  (cytosol)
   Genes: WP_026879425.1

7. Transketolase (TKT2), EC 2.2.1.1
   D-Erythrose 4-phosphate + D-Xylulose 5-phosphate <=> D-Fructose 6-phosphate + Glyceraldehyde 3-phosphate  (cytosol)
   Genes: WP_026878259.1

8. Phosphofructokinase (s7p) (PFK_3), EC 2.7.1.11
   ATP + Sedoheptulose 7-phosphate => ADP + H+ + Sedoheptulose 1,7-bisphosphate  (cytosol)
   Genes: WP_026878803.1

Genes: WP_026879425.1, WP_026879241.1, WP_026878803.1, WP_026879697.1, WP_026878930.1, WP_026878308.1, WP_026878259.1